FAD biosynthesis in Sphingobium jiangsuense

Class: Cofactor biosynthesis. Proteins placed by automatic annotation (unreviewed entries).

Sub-pathway: FAD from FMN
Step 1 of 1: FAD synthase (EC 2.7.7.2); riboflavin kinase (EC 2.7.1.26). Genes: GGR43_004209 (A0A7W6BR14)
  FMN + ATP + H(+) = FAD + diphosphate [RHEA:17237]
  riboflavin + ATP = FMN + ADP + H(+) [RHEA:14357]
